chlorophyll a biosynthesis II

Organism: Sorghum bicolor
Source: SorghumCyc 1.0.1 (computationally predicted pathway/genome database)

Reactions in order:
1. chlorophyllide a + geranylgeranyl diphosphate => geranylgeranyl-chlorophyll a + diphosphate (EC 2.5.1.-; RXN-7663)
   enzyme: chlorophyll synthetase, encoded by Sb09g016840.1 (SB09G016840.1)
2. geranylgeranyl-chlorophyll a + NADPH => dihydrogeranylgeranyl-chlorophyll a + NADP+ (EC 1.3.1.-; RXN-7664)
   enzyme: geranylgeranyl reductase, encoded by Sb04g028050.1 (SB04G028050.1), Sb03g010340.1 (SB03G010340.1), Sb03g010330.1 (SB03G010330.1)
3. dihydrogeranylgeranyl-chlorophyll a + NADPH => tetrahydrogeranylgeranyl-chlorophyll a + NADP+ (EC 1.3.1.-; RXN-7665)
   enzyme: geranylgeranyl reductase, encoded by Sb04g028050.1 (SB04G028050.1), Sb03g010340.1 (SB03G010340.1), Sb03g010330.1 (SB03G010330.1)
4. tetrahydrogeranylgeranyl-chlorophyll a + NADPH => chlorophyll a + NADP+ (EC 1.3.1.-; RXN-7666)
   enzyme: geranylgeranyl reductase, encoded by Sb04g028050.1 (SB04G028050.1), Sb03g010340.1 (SB03G010340.1), Sb03g010330.1 (SB03G010330.1)

Genes (4): Sb09g016840.1, Sb04g028050.1, Sb03g010340.1, Sb03g010330.1

Identifier: PWY-5064
Pathway class: Chlorophyll Biosynthesis
Linked pathways: chlorophyll a -> chlorophyll cycle; chlorophyllide a -> chlorophyllide a biosynthesis
Evidence: computational
